Selenocysteinyl-tRNA(Sec) biosynthesis in Zymoseptoria brevis

Class: Aminoacyl-tRNA biosynthesis. Proteins placed by automatic annotation (unreviewed entries).

Other members. Genes: TI39_contig607g00010 (A0A0F4GI10), TI39_contig322g00027 (A0A0F4GU60)
